A KEGG organism pathway
Organism: Pseudodesulfovibrio piezophilus (Prokaryotes > Bacteria > Thermodesulfobacteriota > Pseudodesulfovibrio)
Projected from a reference pathway through KEGG orthologs, so not all of it need apply to this organism.

[Reaction sequence 1]
(1) Octanoyl-[acp] => [Lipoyl-carrier protein E2]-N6-octanoyl-L-lysine. Octanoyl-[acp] + Lipoyl-carrier protein E2 <=> [Lipoyl-carrier protein E2]-N6-octanoyl-L-lysine + Acyl-carrier protein (R12427, EC 2.3.1.181). Catalysed by lipoyl(octanoyl) transferase: lipB (BN4_20343), lipB (BN4_20420).
(2) [Lipoyl-carrier protein E2]-N6-octanoyl-L-lysine => Enzyme N6-(dihydrolipoyl)lysine. [Lipoyl-carrier protein E2]-N6-octanoyl-L-lysine + [Fe-S] cluster scaffold protein carrying a [4Fe-4S]2+ cluster + 2 S-Adenosyl-L-methionine + 2 Reduced [2Fe-2S] ferredoxin + 8 H+ <=> Enzyme N6-(dihydrolipoyl)lysine + [Fe-S] cluster scaffold protein + 2 Hydrogen sulfide + 4 Fe2+ + 2 L-Methionine + 2 5'-Deoxyadenosine + 2 Oxidized [2Fe-2S] ferredoxin (R12423, EC 2.8.1.8). Catalysed by lipoyl synthase: lipA (BN4_20344), lipA (BN4_20419).
(3) From the substrate of step 1: Octanoyl-[acp] => [Glycine cleavage system H]-N6-octanoyl-L-lysine. Octanoyl-[acp] + Glycine cleavage system H <=> [Glycine cleavage system H]-N6-octanoyl-L-lysine + Acyl-carrier protein (R12428, EC 2.3.1.181). Catalysed by lipoyl(octanoyl) transferase: lipB.
(4) [Glycine cleavage system H]-N6-octanoyl-L-lysine => Dihydrolipoylprotein. [Glycine cleavage system H]-N6-octanoyl-L-lysine + [Fe-S] cluster scaffold protein carrying a [4Fe-4S]2+ cluster + 2 S-Adenosyl-L-methionine + 2 Reduced [2Fe-2S] ferredoxin + 8 H+ <=> Dihydrolipoylprotein + [Fe-S] cluster scaffold protein + 2 Hydrogen sulfide + 4 Fe2+ + 2 L-Methionine + 2 5'-Deoxyadenosine + 2 Oxidized [2Fe-2S] ferredoxin (R12424, EC 2.8.1.8). Catalysed by lipoyl synthase: lipA.

[Reaction sequence 2]
(1) Glycine + Lipoylprotein <=> [Protein]-S8-aminomethyldihydrolipoyllysine + CO2 (R03425, EC 1.4.4.2). Catalysed by glycine cleavage system P protein (glycine dehydrogenase) subunit 1: gcvPA (BN4_10785); glycine cleavage system P protein (glycine dehydrogenase) subunit 2: gcvPB (BN4_10786).
(2) [Protein]-S8-aminomethyldihydrolipoyllysine + Tetrahydrofolate <=> Dihydrolipoylprotein + 5,10-Methylenetetrahydrofolate + Ammonia (R04125, EC 2.1.2.10). Catalysed by glycine cleavage system T protein (aminomethyltransferase): BN4_10443.
(3) Dihydrolipoylprotein <=> Lipoylprotein. Dihydrolipoylprotein + NAD+ <=> Lipoylprotein + NADH + H+ (R03815, EC 1.8.1.4). Catalysed by dihydrolipoyl dehydrogenase: BN4_10787.
(4) From the substrate of step 2: Glycine + Tetrahydrofolate => Ammonia + 5,10-Methylenetetrahydrofolate. Glycine + Tetrahydrofolate + NAD+ <=> 5,10-Methylenetetrahydrofolate + Ammonia + CO2 + NADH + H+ (R01221, EC 1.4.1.27). Catalysed by glycine cleavage system P protein (glycine dehydrogenase) subunit 1: gcvPA; glycine cleavage system P protein (glycine dehydrogenase) subunit 2: gcvPB; dihydrolipoyl dehydrogenase: BN4_10787; glycine cleavage system T protein (aminomethyltransferase): BN4_10443; glycine cleavage system H protein: gcvH (BN4_10784).

[Further reactions]
- [Dihydrolipoyllysine-residue acetyltransferase] S-acetyldihydrolipoyllysine => Acetyl-CoA + Enzyme N6-(dihydrolipoyl)lysine. Acetyl-CoA + Enzyme N6-(dihydrolipoyl)lysine <=> CoA + [Dihydrolipoyllysine-residue acetyltransferase] S-acetyldihydrolipoyllysine (R02569, EC 2.3.1.12). Catalysed by pyruvate dehydrogenase E2 component (dihydrolipoyllysine-residue acetyltransferase): pdhC (BN4_20348).
- Enzyme N6-(dihydrolipoyl)lysine <=> Enzyme N6-(lipoyl)lysine. Enzyme N6-(dihydrolipoyl)lysine + NAD+ <=> Enzyme N6-(lipoyl)lysine + NADH + H+ (R07618, EC 1.8.1.4). Catalysed by dihydrolipoyl dehydrogenase: BN4_10787.

This pathway is Lipoic acid metabolism - Pseudodesulfovibrio piezophilus.
KEGG pathway dpi00785
Class: Metabolism > Metabolism of cofactors and vitamins

[Modules complete in this genome]
- Glycine cleavage system (M00621)
- Pyruvate oxidation, pyruvate => acetyl-CoA (M00307)
- Lipoic acid biosynthesis, plants and bacteria, octanoyl-ACP => dihydrolipoyl-E2/H (M00881)
